A KEGG organism pathway
Organism: Erwinia amylovora ATCC 49946 (Prokaryotes > Bacteria > Enterobacteria > Erwinia)
Genes are placed on KEGG's reference pathway by orthology. The organism may not use every step.

[Interactions and regulation (reference wiring, genes placed by orthology)]
* ompF activates beta-Lactam antibiotics.
* ompC activates beta-Lactam antibiotics.

[Genes]
* ompF (EAM_1357): outer membrane porin [K09476]
* ompF (EAM_1605): outer membrane protein F [K09476]
* ompC (EAM_2259): outer membrane protein [K09475]

This pathway is beta-Lactam resistance - Erwinia amylovora ATCC 49946.
KEGG pathway eay01501
Class: Human Diseases > Drug resistance: antimicrobial
